Ribosome 30S subunit in Ruminiclostridium cellulolyticum H10

Genome GCF_000022065.1 (Clostridia); 21 of 21 orthologous groups present.

- RpsA, Ribosomal protein S1 (COG0539): CCEL_RS08720 (WP_015925194.1, 672 aa)
- RpsB, Ribosomal protein S2 (COG0052): CCEL_RS02230 (WP_012634886.1, 252 aa)
- RpsC, Ribosomal protein S3 (COG0092): CCEL_RS03890 (WP_015924307.1, 222 aa)
- RpsD, Ribosomal protein S4 or related protein (COG0522): CCEL_RS04000 (WP_015924326.1, 208 aa)
- RpsE, Ribosomal protein S5 (COG0098): CCEL_RS03945 (WP_015924318.1, 167 aa)
- RpsF, Ribosomal protein S6 (COG0360): CCEL_RS00290 (WP_012634510.1, 94 aa)
- RpsG, Ribosomal protein S7 (COG0049): CCEL_RS01580 (WP_012634768.1, 156 aa)
- RpsH, Ribosomal protein S8 (COG0096): CCEL_RS03930 (WP_015924315.1, 131 aa)
- RpsI, Ribosomal protein S9 (COG0103): CCEL_RS04045 (WP_015924335.1, 130 aa)
- RpsJ, Ribosomal protein S10 (COG0051): CCEL_RS03855 (WP_004620876.1, 103 aa)
- RpsK, Ribosomal protein S11 (COG0100): CCEL_RS03995 (WP_015924325.1, 134 aa)
- RpsL, Ribosomal protein S12 (COG0048): CCEL_RS01575 (WP_012634767.1, 142 aa)
- RpsM, Ribosomal protein S13 (COG0099): CCEL_RS03990 (WP_015924324.1, 122 aa)
- RpsN, Ribosomal protein S14 (COG0199): CCEL_RS03925 (WP_015924314.1, 61 aa)
- RpsO, Ribosomal protein S15P/S13E (COG0184): CCEL_RS08615 (WP_015925174.1, 87 aa)
- RpsP, Ribosomal protein S16 (COG0228): CCEL_RS03610 (WP_015924257.1, 81 aa)
- RpsQ, Ribosomal protein S17 (COG0186): CCEL_RS03905 (WP_015924310.1, 85 aa)
- RpsR, Ribosomal protein S18 (COG0238): CCEL_RS00300 (WP_004619077.1, 97 aa), CCEL_RS00390 (WP_012634529.1, 96 aa)
- RpsS, Ribosomal protein S19 (COG0185): CCEL_RS03880 (WP_015924305.1, 93 aa)
- RpsT, Ribosomal protein S20 (COG0268): CCEL_RS10020 (WP_015925431.1, 85 aa)
- RpsU, Ribosomal protein S21 (COG0828): CCEL_RS10595 (WP_004622093.1, 58 aa)
